# Purine metabolism - Lactobacillus amylolyticus
KEGG pathway lamy00230
Organism: Lactobacillus amylolyticus (Prokaryotes > Bacteria > Bacilli > Lactobacillus)
Derived from the reference map by orthology, which does not show that the pathway is active here.
Class: Metabolism > Nucleotide metabolism

Guanine ribonucleotide biosynthesis, IMP => GDP,GTP (module M00050, partly present)
1) IMP => Xanthosine 5'-phosphate. IMP + NAD+ + H2O <=> Xanthosine 5'-phosphate + NADH + H+ (R01130, EC 1.1.1.205). Catalysed by IMP dehydrogenase: B1745_00930.
2) Xanthosine 5'-phosphate => GMP. ATP + Xanthosine 5'-phosphate + Ammonia <=> AMP + Diphosphate + GMP (R01230, EC 6.3.5.2). Catalysed by GMP synthase (glutamine-hydrolysing): B1745_01125. Alternatively: ATP + Xanthosine 5'-phosphate + L-Glutamine + H2O <=> AMP + Diphosphate + GMP + L-Glutamate (R01231, EC 6.3.5.2). Catalysed by GMP synthase (glutamine-hydrolysing): B1745_01125.
3) GMP <=> GDP. ATP + GMP <=> ADP + GDP (R00332, EC 2.7.4.8). Catalysed by guanylate kinase: B1745_02655, B1745_06415.
4) GDP <=> GTP. Reaction R00330. No gene is listed for this step.

Adenine ribonucleotide biosynthesis, IMP => ADP,ATP (module M00049, partly present)
1) IMP => N6-(1,2-Dicarboxyethyl)-AMP. GTP + IMP + L-Aspartate <=> GDP + Orthophosphate + N6-(1,2-Dicarboxyethyl)-AMP (R01135, EC 6.3.4.4). Catalysed by adenylosuccinate synthase: B1745_06835.
2) N6-(1,2-Dicarboxyethyl)-AMP => AMP. N6-(1,2-Dicarboxyethyl)-AMP <=> Fumarate + AMP (R01083, EC 4.3.2.2). Catalysed by adenylosuccinate lyase: B1745_06830.
3) AMP <=> ADP. ATP + AMP <=> 2 ADP (R00127, EC 2.7.4.3). Catalysed by adenylate kinase: B1745_01410.
4) ADP <=> ATP. Reaction R00331. No gene is listed for this step.

Further reactions
5-Phosphoribosylamine => 5'-Phosphoribosylglycinamide. ATP + 5-Phosphoribosylamine + Glycine <=> ADP + Orthophosphate + 5'-Phosphoribosylglycinamide (R04144, EC 6.3.4.13). Catalysed by phosphoribosylamine---glycine ligase: B1745_02160.
1-(5'-Phosphoribosyl)-5-amino-4-(N-succinocarboxamide)-imidazole <=> 1-(5'-Phosphoribosyl)-5-amino-4-imidazolecarboxamide. 1-(5'-Phosphoribosyl)-5-amino-4-(N-succinocarboxamide)-imidazole <=> Fumarate + 1-(5'-Phosphoribosyl)-5-amino-4-imidazolecarboxamide (R04559, EC 4.3.2.2). Catalysed by adenylosuccinate lyase: B1745_06830.
Adenosine => Inosine. Adenosine + H2O <=> Inosine + Ammonia (R01560, EC 3.5.4.4). Catalysed by adenosine deaminase: B1745_03555.
D-Ribose 5-phosphate => 5-Phospho-alpha-D-ribose 1-diphosphate. ATP + D-Ribose 5-phosphate <=> AMP + 5-Phospho-alpha-D-ribose 1-diphosphate (R01049, EC 2.7.6.1). Catalysed by ribose-phosphate pyrophosphokinase: B1745_00665, B1745_01080.
1-(5'-Phosphoribosyl)-5-amino-4-imidazolecarboxamide <=> 5-Amino-4-imidazolecarboxyamide. 1-(5'-Phosphoribosyl)-5-amino-4-imidazolecarboxamide + Diphosphate <=> 5-Amino-4-imidazolecarboxyamide + 5-Phospho-alpha-D-ribose 1-diphosphate (R04378, EC 2.4.2.7). Catalysed by adenine phosphoribosyltransferase: B1745_03040.
Hypoxanthine => IMP. IMP + Diphosphate <=> Hypoxanthine + 5-Phospho-alpha-D-ribose 1-diphosphate (R01132, EC 2.4.2.8). Catalysed by hypoxanthine phosphoribosyltransferase: B1745_05085, B1745_05265.
Deoxyadenosine => dAMP. ATP + Deoxyadenosine <=> ADP + dAMP (R02089, EC 2.7.1.76). Catalysed by deoxyadenosine kinase: B1745_07140.
dAMP <=> dADP. ATP + dAMP <=> ADP + dADP (R01547, EC 2.7.4.3). Catalysed by adenylate kinase: B1745_01410.
Deoxyadenosine => Deoxyinosine. Deoxyadenosine + H2O <=> Deoxyinosine + Ammonia (R02556, EC 3.5.4.4). Catalysed by adenosine deaminase: B1745_03555.
AMP <=> Adenine. AMP + Diphosphate <=> Adenine + 5-Phospho-alpha-D-ribose 1-diphosphate (R00190, EC 2.4.2.7). Catalysed by adenine phosphoribosyltransferase: B1745_03040.
Xanthine => Xanthosine 5'-phosphate. Xanthosine 5'-phosphate + Diphosphate <=> Xanthine + 5-Phospho-alpha-D-ribose 1-diphosphate (R02142, EC 2.4.2.22, 2.4.2.8). Catalysed by hypoxanthine phosphoribosyltransferase: B1745_05085, B1745_05265; xanthine phosphoribosyltransferase: B1745_01120.
P1,P4-Bis(5'-adenosyl)tetraphosphate => ATP. P1,P4-Bis(5'-adenosyl)tetraphosphate + H2O <=> ATP + AMP (R00184, EC 3.6.1.17). Catalysed by bis(5'-nucleosidyl)-tetraphosphatase: B1745_02815, B1745_02820.
ATP => dATP. dATP + Thioredoxin disulfide + H2O <=> ATP + Thioredoxin (R02014, EC 1.17.4.2). Catalysed by ribonucleoside-triphosphate reductase (thioredoxin): B1745_00235.
GMP => IMP. IMP + Ammonia + NADP+ <=> GMP + NADPH + H+ (R01134, EC 1.7.1.7). Catalysed by GMP reductase: B1745_06840.
Guanine => GMP. GMP + Diphosphate <=> Guanine + 5-Phospho-alpha-D-ribose 1-diphosphate (R01229, EC 2.4.2.22, 2.4.2.8). Catalysed by hypoxanthine phosphoribosyltransferase: B1745_05085, B1745_05265; xanthine phosphoribosyltransferase: B1745_01120.
dGTP => dGMP. dGTP + H2O <=> dGMP + Diphosphate (R01855, EC 3.6.1.-). Catalysed by XTP/dITP diphosphohydrolase: B1745_01880.
Deoxyguanosine <=> dGMP. ATP + Deoxyguanosine <=> ADP + dGMP (R01967, EC 2.7.1.113). Catalysed by deoxyguanosine kinase: B1745_07145.
dGMP <=> dGDP. ATP + dGMP <=> ADP + dGDP (R02090, EC 2.7.4.8). Catalysed by guanylate kinase: B1745_02655, B1745_06415.
N6-Succino-2-amino-2'-deoxyadenylate => dZMP. N6-Succino-2-amino-2'-deoxyadenylate <=> dZMP + Fumarate (R12851, EC 4.3.2.2). Catalysed by adenylosuccinate lyase: B1745_06830.
dZMP => dZDP. dZMP + ATP <=> dZDP + ADP (R12852, EC 2.7.4.8). Catalysed by guanylate kinase: B1745_02655, B1745_06415.
GTP => Guanosine 3'-diphosphate 5'-triphosphate. ATP + GTP <=> AMP + Guanosine 3'-diphosphate 5'-triphosphate (R00429, EC 2.7.6.5). Catalysed by GTP diphosphokinase / guanosine-3',5'-bis(diphosphate) 3'-diphosphatase: B1745_03210; GTP pyrophosphokinase: B1745_04915.
Guanosine 3'-diphosphate 5'-triphosphate <=> Guanosine 3',5'-bis(diphosphate). Guanosine 3'-diphosphate 5'-triphosphate + H2O <=> Guanosine 3',5'-bis(diphosphate) + Orthophosphate (R03409, EC 3.6.1.11, 3.6.1.40). Catalysed by exopolyphosphatase / guanosine-5'-triphosphate,3'-diphosphate pyrophosphatase: B1745_07640, B1745_07650.
Guanosine 3',5'-bis(diphosphate) <=> GDP. Guanosine 3',5'-bis(diphosphate) + H2O <=> GDP + Diphosphate (R00336, EC 3.1.7.2). Catalysed by GTP diphosphokinase / guanosine-3',5'-bis(diphosphate) 3'-diphosphatase: B1745_03210.
GTP => P1,P4-Bis(5'-guanosyl) tetraphosphate. P1,P4-Bis(5'-guanosyl) tetraphosphate + H2O <=> GTP + GMP (R01232, EC 3.6.1.17). Catalysed by bis(5'-nucleosidyl)-tetraphosphatase: B1745_02815, B1745_02820.
GTP => dGTP. dGTP + Thioredoxin disulfide + H2O <=> GTP + Thioredoxin (R02020, EC 1.17.4.2). Catalysed by ribonucleoside-triphosphate reductase (thioredoxin): B1745_00235.
ITP => IMP. ITP + H2O <=> IMP + Diphosphate (R00720, EC 3.6.1.66). Catalysed by XTP/dITP diphosphohydrolase: B1745_01880.
ADP-ribose => D-Ribose 5-phosphate. ADP-ribose + H2O <=> AMP + D-Ribose 5-phosphate (R01054, EC 3.6.1.13, 3.6.1.-). Catalysed by ADP-ribose diphosphatase: B1745_04035.
alpha-D-Ribose 1-phosphate <=> D-Ribose 5-phosphate (R01057, EC 5.4.2.2). Catalysed by phosphoglucomutase: B1745_04730.
P1,P4-Bis(5'-xanthosyl) tetraphosphate => XTP. P1,P4-Bis(5'-xanthosyl) tetraphosphate + H2O <=> XTP + Xanthosine 5'-phosphate (R02805, EC 3.6.1.17). Catalysed by bis(5'-nucleosidyl)-tetraphosphatase: B1745_02815, B1745_02820.
XTP => Xanthosine 5'-phosphate. XTP + H2O <=> Xanthosine 5'-phosphate + Diphosphate (R02720, EC 3.6.1.66). Catalysed by XTP/dITP diphosphohydrolase: B1745_01880.
dITP => 2'-Deoxyinosine 5'-phosphate. dITP + H2O <=> 2'-Deoxyinosine 5'-phosphate + Diphosphate (R03531, EC 3.6.1.66). Catalysed by XTP/dITP diphosphohydrolase: B1745_01880.
2',3'-Cyclic AMP => 3'-AMP. 2',3'-Cyclic AMP + H2O <=> 3'-AMP (R03537, EC 3.1.4.16). Catalysed by 2',3'-cyclic-nucleotide 2'-phosphodiesterase / 3'-nucleotidase: B1745_03770.
3'-AMP => Adenosine. 3'-AMP + H2O <=> Adenosine + Orthophosphate (R01562, EC 3.1.3.6). Catalysed by 2',3'-cyclic-nucleotide 2'-phosphodiesterase / 3'-nucleotidase: B1745_03770.
2',3'-Cyclic GMP => Guanosine 3'-phosphate. 2',3'-Cyclic GMP + H2O <=> Guanosine 3'-phosphate (R05135, EC 3.1.4.16). Catalysed by 2',3'-cyclic-nucleotide 2'-phosphodiesterase / 3'-nucleotidase: B1745_03770.
Guanosine 3'-phosphate => Guanosine. Guanosine 3'-phosphate + H2O <=> Guanosine + Orthophosphate (R02148, EC 3.1.3.6). Catalysed by 2',3'-cyclic-nucleotide 2'-phosphodiesterase / 3'-nucleotidase: B1745_03770.

Modules complete in this genome
PRPP biosynthesis, ribose-5P => PRPP (M00005)
